Phospholipid metabolism in Pedobacter lusitanus

Class: Lipid metabolism. Proteins placed by automatic annotation (unreviewed entries).

Member: acyl phosphate:glycerol-3-phosphate acyltransferase (EC 2.3.1.275). Genes: plsY (TH53_21045, A0A0D0F177)
  an acyl phosphate + sn-glycerol 3-phosphate = a 1-acyl-sn-glycero-3-phosphate + phosphate [RHEA:34075]
Member: phosphate acyltransferase (EC 2.3.1.274). Genes: plsX (TH53_06525, A0A0D0GP62)
  a fatty acyl-[ACP] + phosphate = an acyl phosphate + holo-[ACP] [RHEA:42292]
